MapMan bin: Photosynthesis > photophosphorylation > chlororespiration > NADH dehydrogenase-like (NDH) complex > subcomplex A > component NdhL
Species: Coffea canephora
Database: MapMan bin assignment (PLAZA 5.0)
Identifier: 1.1.8.1.2.5
Parent bin: Photosynthesis > photophosphorylation > chlororespiration > NADH dehydrogenase-like (NDH) complex > subcomplex A

Genes assigned to this bin (1):
- Cc11_g08270
